Glycosylphosphatidylinositol Biosynthesis Defect 1
Mus musculus, Rat Genome Database disease ontology annotations

Identifier: DOID:9007061
Synonyms: GPIBD1; HYPERCOAGULABILITY SYNDROME DUE TO GLYCOSYLPHOSPHATIDYLINOSITOL DEFICIENCY; PIGM-RELATED CONDITION
Parent terms: is a Glycosylphosphatidylinositol Deficiency
Evidence codes: ISO sequence orthology

Genes annotated directly (1):
- Pigm (phosphatidylinositol glycan anchor biosynthesis, class M): ISO from OMIM; ISO from ClinVar PMID:25741868
